Organism: Coffea canephora
Source: MapMan bin assignment (PLAZA 5.0)

Genes assigned to this bin (3):
- Cc05_g06060
- Cc04_g15010
- Cc06_g13770

MapMan bin: Lipid metabolism > glycerolipid biosynthesis > phosphatidate > diacylglycerol kinase
Identifier: 5.2.1.4
Parent bin: Lipid metabolism > glycerolipid biosynthesis > phosphatidate
